Organism: Sorangium cellulosum So ce56. Proteins placed by automatic annotation (unreviewed entries).

Sub-pathway: L-alanine and anthranilate from L-kynurenine
Step 1 of 1: kynureninase (EC 3.7.1.3). Genes: kynU (sce1905, A9FPI7)
  L-kynurenine + H2O = anthranilate + L-alanine + H(+) [RHEA:16813]
  3-hydroxy-L-kynurenine + H2O = 3-hydroxyanthranilate + L-alanine + H(+) [RHEA:25143]

Pathway: L-kynurenine degradation (amino-acid degradation) in Sorangium cellulosum So ce56.
